MapMan bin: Vesicle trafficking > post-Golgi trafficking > vesicle tethering > GARP/EARP complexes > component VPS51/UNH
Species: Chenopodium quinoa
Database: MapMan bin assignment (PLAZA 5.0)
Identifier: 22.3.4.8.1
Parent bin: Vesicle trafficking > post-Golgi trafficking > vesicle tethering > GARP/EARP complexes

Genes assigned to this bin (2):
- LOC110733046 (vacuolar protein sorting-associated protein 51 homolog)
- LOC110734299 (vacuolar protein sorting-associated protein 51 homolog)
